# Glyoxylate and dicarboxylate metabolism - Streptococcus anginosus SA1
KEGG pathway sans00630
Organism: Streptococcus anginosus SA1 (Prokaryotes > Bacteria > Bacilli > Streptococcus)
Genes are placed on KEGG's reference pathway by orthology. The organism may not use every step.
Class: Metabolism > Carbohydrate metabolism

[Reactions]
  Acetyl-CoA => Acetoacetyl-CoA. 2 Acetyl-CoA <=> CoA + Acetoacetyl-CoA (R00238, EC 2.3.1.9). Catalysed by acetyl-CoA C-acetyltransferase: DK43_05430.
  2-Phosphoglycolate => Glycolate. 2-Phosphoglycolate + H2O <=> Glycolate + Orthophosphate (R01334, EC 3.1.3.18). Catalysed by phosphoglycolate phosphatase: DK43_00235.
  Glycine => L-Serine. 5,10-Methylenetetrahydrofolate + Glycine + H2O <=> Tetrahydrofolate + L-Serine (R00945, EC 2.1.2.1). Catalysed by glycine hydroxymethyltransferase: glyA (DK43_05600).
  Glycine => Ammonia. Glycine + Tetrahydrofolate + NAD+ <=> 5,10-Methylenetetrahydrofolate + Ammonia + CO2 + NADH + H+ (R01221, EC 1.4.1.27). Catalysed by dihydrolipoyl dehydrogenase: DK43_05535.
  Acetyl-CoA + Oxaloacetate <=> Citrate. Citrate + CoA <=> Acetyl-CoA + H2O + Oxaloacetate (R00351, EC 2.3.3.5). Catalysed by 2-methylcitrate synthase: DK43_07455.
  Citrate <=> cis-Aconitate. Citrate <=> cis-Aconitate + H2O (R01325, EC 4.2.1.3). Catalysed by aconitate hydratase A / 2-methylisocitrate dehydratase: DK43_07460.
  cis-Aconitate <=> Isocitrate. Isocitrate <=> cis-Aconitate + H2O (R01900, EC 4.2.1.3). Catalysed by aconitate hydratase A / 2-methylisocitrate dehydratase: DK43_07460.
  L-Glutamate => L-Glutamine. ATP + L-Glutamate + Ammonia <=> ADP + Orthophosphate + L-Glutamine (R00253, EC 6.3.1.2). Catalysed by glutamine synthetase: DK43_09145.
  D-Glycerate => 2-Phospho-D-glycerate. D-Glycerate + ATP <=> 2-Phospho-D-glycerate + ADP (R08572, EC 2.7.1.165). Catalysed by glycerate 2-kinase: DK43_06525.
